MapMan bin: Protein homeostasis > ubiquitin-proteasome system > ubiquitin-fold protein conjugation > SUMO conjugation (sumoylation) > SUMO activating E1 heterodimer > large component SAE2
Species: Davidia involucrata
Database: MapMan bin assignment (PLAZA 5.0)
Identifier: 19.2.2.2.2.2
Parent bin: Protein homeostasis > ubiquitin-proteasome system > ubiquitin-fold protein conjugation > SUMO conjugation (sumoylation) > SUMO activating E1 heterodimer

Genes assigned to this bin (2):
- Dinv42035
- Dinv23486
